Organism: Sphagnum fallax
Source: SfallaxCyc enzyme list, placed on PMN pathways by enzyme name (computationally predicted pathway/genome database)

Reactions in order:
1. (2S)-naringenin + dioxygen + NADPH => apigenin + NADP+ + 2 H2O (EC 1.14.13)
   enzyme: flavone synthase, encoded by Sphfalx08G004400
2. S-adenosyl-L-methionine + apigenin => S-adenosyl-L-homocysteine + genkwanin (EC 2.1.1)
   no enzyme is linked to this step in the database
3. genkwanin + dioxygen + NADPH + H+ => scutellarein 7-methyl ether + H2O + NADP+ (EC 1.14.13)
   no enzyme is linked to this step in the database
4. S-adenosyl-L-methionine + scutellarein 7-methyl ether => cirsimaritin + S-adenosyl-L-homocysteine + H+ (EC 2.1.1)
   no enzyme is linked to this step in the database
5. S-adenosyl-L-methionine + cirsimaritin => salvigenin + S-adenosyl-L-homocysteine + H+ (EC 2.1.1)
   no enzyme is linked to this step in the database
6. S-adenosyl-L-methionine + scutellarein 7-methyl ether => ladanein + S-adenosyl-L-homocysteine + H+ (EC 2.1.1)
   no enzyme is linked to this step in the database
   follows step 3
7. S-adenosyl-L-methionine + genkwanin => H+ + apigenin-7,4'-dimethyl ether + S-adenosyl-L-homocysteine (EC 2.1.1)
   no enzyme is linked to this step in the database
   follows step 2
8. apigenin-7,4'-dimethyl ether + dioxygen + NADPH + H+ => ladanein + H2O + NADP+ (EC 1.14.13)
   no enzyme is linked to this step in the database
9. S-adenosyl-L-methionine + ladanein => H+ + salvigenin + S-adenosyl-L-homocysteine (EC 2.1.1)
   no enzyme is linked to this step in the database
   follows step 6, 7

Genes (1): Sphfalx08G004400

The pathway described above is: salvigenin biosynthesis

Identifier: PWY-7325
Pathway class: Flavone Biosynthesis
Linked pathways: naringenin -> flavonoid biosynthesis
Evidence in the reference record: computational

Summary (from the reference record of this pathway):
Salvigenin is a flavonoid found in sweet basil (Ocimum basilicum) and numerous other plant species [PMID 20804824, 21893325, 22923679]. Flavonoids are found throughout the plant kingdom where they play diverse and important physiological roles [PMID 21880658]. Many of these structurally diverse compounds also have an impact on human health and the enzymes involved in their production are attractive candidates for metabolic engineering [PMID 21732240]. Notably, salvigenin has neuroprotective effects, likely due to its antioxidant activity [PMID 22899171]. Flavone metabolism in basil appears to occur in complex manner. While apigenin appears to be a general precursor of this pathway multiple routes with varying orders of hydroxylation and methylation seem to be involved in the production of salvigenin [PMID 23184958]. A similar pattern is found in the downstream nevadensin biosynthesis pathway [PMID 23747095]. Both of these pathways take place in the peltate trichomes on basil leaves [PMID 23184958]. The pathway has been delineated based on the experimental approach of integrating biochemical, metabolic and transcript data which provide insights into substrate preferences for the various O-methyltransferases and metabolite fluxes within the metabolic network of salvigenin biosynthesis. The occurrence and availability of accumulating intermediates (genkwanin, apigenin-7,4'-dimethyl ether, ladanein, cirsimaritin and salvigenin) and key compounds such as apigenin and scutellarein 7-methyl ether obtained from metabolite profiles in connection with substrate affinities of 7-O (FOMT1+2), 6-O (FOMT4+6), and 4'-O-methyltransferases (FOMT3+5) directs the order of the metabolite decoration with methyl and hydroxyl groups in this pathway and indicates the most favorable biosynthetic route [PMID 22923679].
